# Pyruvate metabolism - Dickeya poaceiphila
KEGG pathway dic00620
Organism: Dickeya poaceiphila (Prokaryotes > Bacteria > Enterobacteria > Dickeya)
Genes are placed on KEGG's reference pathway by orthology. The organism may not use every step.
Class: Metabolism > Carbohydrate metabolism

Pyruvate oxidation, pyruvate => acetyl-CoA (module M00307, complete in this genome)
(1) Pyruvate + Thiamin diphosphate => 2-(alpha-Hydroxyethyl)thiamine diphosphate. Pyruvate + Thiamin diphosphate <=> 2-(alpha-Hydroxyethyl)thiamine diphosphate + CO2 (R00014, EC 1.2.4.1). Catalysed by pyruvate dehydrogenase E1 component: aceE (Dpoa569_000627).
(2) 2-(alpha-Hydroxyethyl)thiamine diphosphate + Enzyme N6-(lipoyl)lysine <=> [Dihydrolipoyllysine-residue acetyltransferase] S-acetyldihydrolipoyllysine + Thiamin diphosphate (R03270, EC 1.2.4.1). Catalysed by pyruvate dehydrogenase E1 component: aceE.
(3) [Dihydrolipoyllysine-residue acetyltransferase] S-acetyldihydrolipoyllysine <=> Acetyl-CoA + Enzyme N6-(dihydrolipoyl)lysine. Acetyl-CoA + Enzyme N6-(dihydrolipoyl)lysine <=> CoA + [Dihydrolipoyllysine-residue acetyltransferase] S-acetyldihydrolipoyllysine (R02569, EC 2.3.1.12). Catalysed by pyruvate dehydrogenase E2 component (dihydrolipoyllysine-residue acetyltransferase): aceF (Dpoa569_000628).
- Alternative to steps 1-3: Pyruvate => Acetyl-CoA. Pyruvate + CoA + NAD+ <=> Acetyl-CoA + CO2 + NADH + H+ (R00209, EC 1.2.1.104). Catalysed by pyruvate dehydrogenase E1 component: aceE; dihydrolipoyl dehydrogenase: lpdA (Dpoa569_000629); pyruvate dehydrogenase E2 component (dihydrolipoyllysine-residue acetyltransferase): aceF. Alternatively: 2 Reduced ferredoxin + Acetyl-CoA + CO2 + 2 H+ <=> 2 Oxidized ferredoxin + Pyruvate + CoA (R01196, EC 1.2.7.1). Catalysed by pyruvate-ferredoxin/flavodoxin oxidoreductase: nifJ (Dpoa569_003221). Alternatively: Pyruvate + CoA + Oxidized flavodoxin <=> Acetyl-CoA + CO2 + Reduced flavodoxin (R10866, EC 1.2.8.1). Catalysed by pyruvate-ferredoxin/flavodoxin oxidoreductase: nifJ.
(4) Enzyme N6-(dihydrolipoyl)lysine <=> Enzyme N6-(lipoyl)lysine. Enzyme N6-(dihydrolipoyl)lysine + NAD+ <=> Enzyme N6-(lipoyl)lysine + NADH + H+ (R07618, EC 1.8.1.4). Catalysed by dihydrolipoyl dehydrogenase: lpdA.

Phosphate acetyltransferase-acetate kinase pathway, acetyl-CoA => acetate (module M00579, complete in this genome)
(1) Acetyl-CoA <=> Acetyl phosphate. Acetyl-CoA + Orthophosphate <=> CoA + Acetyl phosphate (R00230, EC 2.3.1.8). Catalysed by phosphate acetyltransferase: Dpoa569_001132.
(2) Acetyl phosphate <=> Acetate. ATP + Acetate <=> ADP + Acetyl phosphate (R00315, EC 2.7.2.1). Catalysed by acetate kinase: Dpoa569_001133.

CAM (Crassulacean acid metabolism), dark (module M00168, complete in this genome)
(1) Phosphoenolpyruvate + CO2 => Oxaloacetate. Orthophosphate + Oxaloacetate <=> H2O + Phosphoenolpyruvate + CO2 (R00345, EC 4.1.1.31). Catalysed by phosphoenolpyruvate carboxylase: Dpoa569_003740.
(2) Oxaloacetate <=> (S)-Malate. (S)-Malate + NAD+ <=> Oxaloacetate + NADH + H+ (R00342, EC 1.1.1.37). Catalysed by malate dehydrogenase: mdh (Dpoa569_003352).

Further reactions
- (S)-Malate <=> Pyruvate + CO2. (S)-Malate + NADP+ <=> Pyruvate + CO2 + NADPH + H+ (R00216, EC 1.1.1.40). Catalysed by malate dehydrogenase (oxaloacetate-decarboxylating)(NADP+): Dpoa569_003163.
- Pyruvate <=> Phosphoenolpyruvate. ATP + Pyruvate + H2O <=> AMP + Phosphoenolpyruvate + Orthophosphate (R00199, EC 2.7.9.2). Catalysed by pyruvate, water dikinase: ppsA (Dpoa569_001561).
- Phosphoenolpyruvate => Pyruvate. ATP + Pyruvate <=> ADP + Phosphoenolpyruvate (R00200, EC 2.7.1.40). Catalysed by pyruvate kinase: pyk (Dpoa569_002023), pykF (Dpoa569_001571).
- Acetyl phosphate => Acetate. Acetyl phosphate + H2O <=> Acetate + Orthophosphate (R00317, EC 3.6.1.7). Catalysed by acylphosphatase: Dpoa569_000972.
- Acetyl-CoA + Formate <=> Pyruvate. Acetyl-CoA + Formate <=> CoA + Pyruvate (R00212, EC 2.3.1.54). Catalysed by formate C-acetyltransferase: pflB (Dpoa569_002110).
- Acetate <=> Acetyl adenylate. ATP + Acetate <=> Diphosphate + Acetyl adenylate (R00316, EC 6.2.1.1). Catalysed by acetyl-CoA synthetase: acs (Dpoa569_003253).
- Acetyl adenylate <=> Acetyl-CoA. Acetyl adenylate + CoA <=> AMP + Acetyl-CoA (R00236, EC 6.2.1.1). Catalysed by acetyl-CoA synthetase: acs.
- Acetyl-CoA => (S)-Malate. (S)-Malate + CoA <=> Acetyl-CoA + H2O + Glyoxylate (R00472, EC 2.3.3.9). Catalysed by malate synthase: aceB (Dpoa569_000445).
- (S)-Malate <=> Pyruvate. (S)-Malate + NAD+ <=> Pyruvate + CO2 + NADH + H+ (R00214, EC 1.1.1.38). Catalysed by malate dehydrogenase (oxaloacetate-decarboxylating): Dpoa569_002283.
- Acetyl-CoA => Malonyl-CoA. ATP + Acetyl-CoA + HCO3- <=> ADP + Orthophosphate + Malonyl-CoA (R00742, EC 6.4.1.2). Catalysed by acetyl-CoA carboxylase, biotin carboxylase subunit: Dpoa569_002220, accC (Dpoa569_003694); acetyl-CoA carboxylase carboxyl transferase subunit alpha: accA (Dpoa569_002778); acetyl-CoA carboxylase carboxyl transferase subunit beta: accD (Dpoa569_001118); acetyl-CoA carboxylase biotin carboxyl carrier protein: accB (Dpoa569_003693), Dpoa569_002221.
- Acetyl-CoA => alpha-Isopropylmalate. alpha-Isopropylmalate + CoA <=> Acetyl-CoA + 3-Methyl-2-oxobutanoic acid + H2O (R01213, EC 2.3.3.13). Catalysed by 2-isopropylmalate synthase: leuA (Dpoa569_000588).
- Oxaloacetate <=> Phosphoenolpyruvate. ATP + Oxaloacetate <=> ADP + Phosphoenolpyruvate + CO2 (R00341, EC 4.1.1.49). Catalysed by phosphoenolpyruvate carboxykinase (ATP): pckA (Dpoa569_000341).
- Phosphoenolpyruvate => Pyruvate. Nucleoside triphosphate + Pyruvate <=> NDP + Phosphoenolpyruvate (R02320, EC 2.7.1.40). Catalysed by pyruvate kinase: pyk, pykF.
- (S)-Malate <=> Fumarate. (S)-Malate <=> Fumarate + H2O (R01082, EC 4.2.1.2). Catalysed by fumarate hydratase, class I: Dpoa569_003138; fumarate hydratase, class II: fumC (Dpoa569_001926).
- Fumarate => Succinate. Quinone + Succinate <=> Hydroquinone + Fumarate (R02164, EC 1.3.5.1). Catalysed by succinate dehydrogenase flavoprotein subunit: frdA (Dpoa569_000461); succinate dehydrogenase iron-sulfur subunit: Dpoa569_000460; succinate dehydrogenase subunit C: frdC (Dpoa569_000459); succinate dehydrogenase subunit D: frdD (Dpoa569_000458).
- Acetaldehyde <=> Acetyl-CoA. Acetaldehyde + CoA + NAD+ <=> Acetyl-CoA + NADH + H+ (R00228, EC 1.2.1.10). Catalysed by aldehyde dehydrogenase: Dpoa569_003092; acetaldehyde dehydrogenase / alcohol dehydrogenase: adhE (Dpoa569_001984).
- Acetaldehyde <=> Acetate. Acetaldehyde + NADP+ + H2O <=> Acetate + NADPH + H+ (R00711, EC 1.2.1.-). Catalysed by aldehyde dehydrogenase: Dpoa569_003834.
- Ethanol <=> Acetaldehyde. Ethanol + NAD+ <=> Acetaldehyde + NADH + H+ (R00754, EC 1.1.1.1). Catalysed by S-(hydroxymethyl)glutathione dehydrogenase / alcohol dehydrogenase: Dpoa569_002169; acetaldehyde dehydrogenase / alcohol dehydrogenase: adhE; alcohol dehydrogenase: yiaY (Dpoa569_001715).
- (R)-S-Lactoylglutathione => (R)-Lactate. (R)-S-Lactoylglutathione + H2O <=> Glutathione + (R)-Lactate (R01736, EC 3.1.2.6). Catalysed by hydroxyacylglutathione hydrolase: gloB (Dpoa569_000821), Dpoa569_001537.
- (R)-S-Lactoylglutathione <=> Methylglyoxal. (R)-S-Lactoylglutathione <=> Glutathione + Methylglyoxal (R02530, EC 4.4.1.5). Catalysed by lactoylglutathione lyase: gloA (Dpoa569_001586).

Other genes on the map
- ghrB (Dpoa569_003869): glyoxylate/hydroxypyruvate reductase GhrB [K00090; EC 1.1.1.79, 1.1.1.81, 1.1.1.215]

Modules complete in this genome
- Phosphate acetyltransferase-acetate kinase pathway, acetyl-CoA => acetate (M00579)
- CAM (Crassulacean acid metabolism), dark (M00168)
- Pyruvate oxidation, pyruvate => acetyl-CoA (M00307)
